3-phenylpropanoate degradation in Mycobacterium avium subsp. hominissuis

Class: Aromatic compound metabolism. Proteins placed by automatic annotation (unreviewed entries).

Member: 3-carboxyethylcatechol 2,3-dioxygenase (EC 1.13.11.16). Genes: mhpB (DFS55_21040, A0A2A3LA99)
  (2E)-3-(2,3-dihydroxyphenyl)prop-2-enoate + O2 = (2Z,4E,7E)-2-hydroxy-6-oxonona-2,4,7-trienedioate + H(+) [RHEA:25054]
  3-(2,3-dihydroxyphenyl)propanoate + O2 = (2Z,4E)-2-hydroxy-6-oxonona-2,4-dienedioate + H(+) [RHEA:23840]
Member: 3-(3-hydroxy-phenyl)propanoic acid hydroxylase (EC 1.14.13.127). Genes: mhpA (DFS55_21045, A0A2A3LA85)
  (2E)-3-(3-hydroxyphenyl)prop-2-enoate + NADH + O2 + H(+) = (2E)-3-(2,3-dihydroxyphenyl)prop-2-enoate + NAD(+) + H2O [RHEA:27846]
  3-(3-hydroxyphenyl)propanoate + NADH + O2 + H(+) = 3-(2,3-dihydroxyphenyl)propanoate + NAD(+) + H2O [RHEA:24785]
